Organism: Paenibacillus lycopersici. Proteins placed by automatic annotation (unreviewed entries).

Sub-pathway: S-methyl-5-thio-alpha-D-ribose 1-phosphate from S-methyl-5'-thioadenosine (hydrolase route)
Step 2 of 2: S-methyl-5-thioribose kinase (EC 2.7.1.100). Genes: mtnK (GXP70_09165, A0A6C0FXU2)
  5-(methylsulfanyl)-D-ribose + ATP = 5-(methylsulfanyl)-alpha-D-ribose 1-phosphate + ADP + H(+) [RHEA:22312]

Sub-pathway: L-methionine from S-methyl-5-thio-alpha-D-ribose 1-phosphate
Step 1 of 6: S-methyl-5-thioribose-1-phosphate isomerase (EC 5.3.1.23). Genes: mtnA (GXP70_09160, A0A6C0FX79)
  5-(methylsulfanyl)-alpha-D-ribose 1-phosphate = 5-(methylsulfanyl)-D-ribulose 1-phosphate [RHEA:19989]
Step 2 of 6: methylthioribulose 1-phosphate dehydratase (EC 4.2.1.109). Genes: mtnB (GXP70_18730, A0A6C0G2A8)
  5-(methylsulfanyl)-D-ribulose 1-phosphate = 5-methylsulfanyl-2,3-dioxopentyl phosphate + H2O [RHEA:15549]
Step 4 of 6: 2-hydroxy-3-keto-5-methylthiopentenyl-1-phosphate phosphatase (EC 3.1.3.87). Genes: mtnX (GXP70_18725, A0A6C0G4Q0)
  2-hydroxy-5-methylsulfanyl-3-oxopent-1-enyl phosphate + H2O = 1,2-dihydroxy-5-(methylsulfanyl)pent-1-en-3-one + phosphate [RHEA:14481]
Step 5 of 6: acireductone dioxygenase (Fe(2+)-requiring) (EC 1.13.11.54); acireductone dioxygenase (Ni(2+)-requiring) (EC 1.13.11.53). Genes: mtnD (GXP70_17995, A0A6C0FX28)
  1,2-dihydroxy-5-(methylsulfanyl)pent-1-en-3-one + O2 = 4-methylsulfanyl-2-oxobutanoate + formate + 2 H(+) [RHEA:24504]
  1,2-dihydroxy-5-(methylsulfanyl)pent-1-en-3-one + O2 = 3-(methylsulfanyl)propanoate + CO + formate + 2 H(+) [RHEA:14161]

Not placed at a step:
Other members. Genes: GXP70_19065 (A0A6C0G3C3)

Pathway: L-methionine biosynthesis via salvage pathway (amino-acid biosynthesis) in Paenibacillus lycopersici.
